A KEGG organism pathway
Organism: Infirmifilum uzonense (Prokaryotes > Archaea > Thermoproteota > Infirmifilum)
Projected from a reference pathway through KEGG orthologs, so not all of it need apply to this organism.

Reactions:
* L-Aspartate 4-semialdehyde => (2S,4S)-4-Hydroxy-2,3,4,5-tetrahydrodipicolinate. L-Aspartate 4-semialdehyde + Pyruvate <=> (2S,4S)-4-Hydroxy-2,3,4,5-tetrahydrodipicolinate + H2O (R10147, EC 4.3.3.7). Catalysed by 4-hydroxy-tetrahydrodipicolinate synthase: MA03_02305.
* N-Succinyl-LL-2,6-diaminoheptanedioate => LL-2,6-Diaminoheptanedioate. N-Succinyl-LL-2,6-diaminoheptanedioate + H2O <=> Succinate + LL-2,6-Diaminoheptanedioate (R02734, EC 3.5.1.18). Catalysed by succinyl-diaminopimelate desuccinylase: MA03_08415.

This pathway is Lysine biosynthesis - Infirmifilum uzonense.
KEGG pathway thf00300
Class: Metabolism > Amino acid metabolism
